Organism: Eucalyptus grandis
Source: EgrandisCyc enzyme list, placed on PMN pathways by enzyme name (computationally predicted pathway/genome database)

Reaction steps:
1. ATP + 5-phospho-α-D-ribose 1-diphosphate <=> 1-(5-phospho-β-D-ribosyl)-ATP + diphosphate (EC 2.4.2.17)
   enzyme: ATP phosphoribosyltransferase, encoded by Eucgr.G00353, Eucgr.G00351, Eucgr.G00352
2. 1-(5-phospho-β-D-ribosyl)-ATP + H2O => 1-(5-phospho-β-D-ribosyl)-AMP + diphosphate + H+ (EC 3.6.1.31)
   enzyme: phosphoribosyl-ATP pyrophosphatase, encoded by Eucgr.F01985
3. 1-(5-phospho-β-D-ribosyl)-AMP + H2O => 1-(5-phospho-β-D-ribosyl)-5-[(5-phosphoribosylamino)methylideneamino]imidazole-4-carboxamide (EC 3.5.4.19)
   enzyme: phosphoribosyl-AMP cyclohydrolase, encoded by Eucgr.F01985
4. 1-(5-phospho-β-D-ribosyl)-5-[(5-phosphoribosylamino)methylideneamino]imidazole-4-carboxamide => phosphoribulosylformimino-AICAR-phosphate (EC 5.3.1.16)
   enzyme: 1-(5-phosphoribosyl)-5-[(5-phosphoribosylamino)methylideneamino]imidazole-4-carboxamide isomerase, encoded by Eucgr.A02663
5. phosphoribulosylformimino-AICAR-phosphate + L-glutamine => H+ + L-glutamate + D-erythro-1-(imidazol-4-yl)-glycerol 3-phosphate + 5-amino-1-(5-phospho-D-ribosyl)imidazole-4-carboxamide (EC 4.3.2.10)
   enzyme: imidazole glycerol phosphate synthase, encoded by Eucgr.F00742
6. D-erythro-1-(imidazol-4-yl)-glycerol 3-phosphate => 3-(imidazol-4-yl)-2-oxopropyl phosphate + H2O (EC 4.2.1.19)
   enzyme: imidazoleglycerol-phosphate dehydratase, encoded by Eucgr.H03482
7. 3-(imidazol-4-yl)-2-oxopropyl phosphate + L-glutamate <=> L-histidinol phosphate + 2-oxoglutarate (EC 2.6.1.9)
   enzyme: histidinol-phosphate aminotransferase, encoded by Eucgr.G01597, Eucgr.L00028
8. L-histidinol phosphate + H2O => histidinol + phosphate (EC 3.1.3.15; location: periplasm (sensu Gram-negative Bacteria), cytosol)
   enzyme: histidinol-phosphatase, encoded by Eucgr.G01697
9. histidinol + NAD+ <=> H+ + histidinal + NADH (EC 1.1.1.23)
   enzyme: histidinol dehydrogenase, encoded by Eucgr.D00111
10. histidinal + NAD+ + H2O => 2 H+ + L-histidine + NADH (EC 1.1.1.23)
   enzyme: histidinal dehydrogenase, encoded by Eucgr.D00111

Genes (11): Eucgr.G00353, Eucgr.G00351, Eucgr.G00352, Eucgr.F01985, Eucgr.A02663, Eucgr.F00742, Eucgr.H03482, Eucgr.G01597, Eucgr.L00028, Eucgr.G01697, Eucgr.D00111

Pathway name: L-histidine biosynthesis

Identifier: HISTSYN-PWY
Pathway class: L-histidine Biosynthesis
Linked pathways: 5-amino-1-(5-phospho-D-ribosyl)imidazole-4-carboxamide -> Inosine-5'-phosphate Biosynthesis; 5-phospho-α-D-ribose 1-diphosphate -> PRPP biosynthesis
Evidence in the reference record: experimental

Summary (from the reference record of this pathway):
The pathway in plants is essentially the same as that operating in microorganisms. However, there are a few noteworthy differences between the plant enzymes and the microbial enzymes: 1) the second and third steps are catalyzed by a single bifunctional enzyme in plants. 2) the fifth step, conversion of phosphoribulosylformimino-AICAR-phosphate (BBM III) to D-erythro-1-(imidazol-4-yl)-glycerol 3-phosphate (IGP) and 5-amino-1-(5-phospho-D-ribosyl)imidazole-4-carboxamide (AICAR), requires two catalytic functions, including the transfer of an amide from L-glutamine, and a cyclization reaction. In prokaryotes, these two catalytic activities are encoded by two genes whose proteins form a complex. In yeast and plants, this conversion is catalyzed by a bifunctional enzyme. 3) like the yeast enzyme but unlike the E. coli enzyme, the plant imidazoleglycerol-phosphate dehydratase is a monofunctional enzyme lacking the histidinol phosphatase activity. In all organisms operating the pathway, the enzyme catalyzing the first step is feedback-inhibited by L-histidine. In plants, the entire pathway is located inside the chloroplast. Plant histidine biosynthesis has been recently reviewed in [PMID 16547652]. The overall level of histidine present in Arabidopsis plants seems to be controlled by the activity of the first enzyme in the pathway because overexpression of either AT1G58080 or AT1G09795 increases the total free histidine content measured in the rosette leaves of Arabidopsis plants. Meanwhile, overexpression of seven downstream genes in the pathway fails to increase the histidine levels [PMID 19486323].
